Organism: Dactylosporangium aurantiacum NRRL B-8018, genome GCF_025264705.1 (Actinomycetota); 1 of 6 orthologous groups of one pathway present.

- ChiX, Type X secretion system peptidoglycan hydrolase component ChiX (COG6078): Daura_RS26435 (WP_260709449.1, 249 aa)
Not found in this genome: ChiW (COG6077), ChiY (COG6079), ChiZ (COG6080), LydA (COG6081), ZliS (COG3926)

Pathway or system: Type X secretion system.
